Citrate cycle (TCA cycle) - Antennarius striatus (striated frogfish)
KEGG pathway astr00020
Organism: Antennarius striatus (striated frogfish) (Eukaryotes > Animals > Fishes > other Teleostei)
Derived from the reference map by orthology, which does not show that the pathway is active here.
Class: Metabolism > Carbohydrate metabolism

Citrate cycle (TCA cycle, Krebs cycle) (module M00009, complete in this genome)
1) Acetyl-CoA + Oxaloacetate <=> Citrate. Citrate + CoA <=> Acetyl-CoA + H2O + Oxaloacetate (R00351, EC 2.3.3.1). Catalysed by citrate synthase: cs (137605787).
2) Citrate <=> Isocitrate. Citrate <=> cis-Aconitate + H2O (R01325, EC 4.2.1.3). Catalysed by aconitate hydratase: aco2 (137588206), aco1 (137590418), 137609878. Then: Isocitrate <=> cis-Aconitate + H2O (R01900, EC 4.2.1.3). Catalysed by aconitate hydratase: aco2, aco1, 137609878. Alternatively: Citrate <=> Isocitrate (R01324, EC 4.2.1.3). Catalysed by aconitate hydratase: aco2, aco1, 137609878.
3) Isocitrate => 2-Oxoglutarate. Isocitrate + NADP+ <=> Oxalosuccinate + NADPH + H+ (R01899, EC 1.1.1.42). Catalysed by isocitrate dehydrogenase: idh2 (137593621), idh1 (137605323), 137608078. Then: Oxalosuccinate <=> 2-Oxoglutarate + CO2 (R00268, EC 1.1.1.42). Catalysed by isocitrate dehydrogenase: idh2, idh1, 137608078. Alternatively: Isocitrate + NADP+ <=> 2-Oxoglutarate + CO2 + NADPH + H+ (R00267, EC 1.1.1.42). Catalysed by isocitrate dehydrogenase: idh2, idh1, 137608078. Alternatively: Isocitrate + NAD+ <=> 2-Oxoglutarate + CO2 + NADH + H+ (R00709, EC 1.1.1.41). Catalysed by isocitrate dehydrogenase (NAD+): idh3a (137593864), idh3b (137595062), idh3g (137609754), 137613542.
4) 2-Oxoglutarate + Enzyme N6-(lipoyl)lysine => [Dihydrolipoyllysine-residue succinyltransferase] S-succinyldihydrolipoyllysine. 2-Oxoglutarate + Thiamin diphosphate <=> 3-Carboxy-1-hydroxypropyl-ThPP + CO2 (R00621, EC 1.2.4.2). Catalysed by 2-oxoglutarate dehydrogenase E1 component: ogdha (137592105), ogdhl (137603634), ogdhb (137608429). Then: 3-Carboxy-1-hydroxypropyl-ThPP + Enzyme N6-(lipoyl)lysine <=> [Dihydrolipoyllysine-residue succinyltransferase] S-succinyldihydrolipoyllysine + Thiamin diphosphate (R03316, EC 1.2.4.2). Catalysed by 2-oxoglutarate dehydrogenase E1 component: ogdha, ogdhl, ogdhb. Alternatively: 2-Oxoglutarate + Enzyme N6-(lipoyl)lysine <=> [Dihydrolipoyllysine-residue succinyltransferase] S-succinyldihydrolipoyllysine + CO2 (R01700, EC 1.2.4.2). Catalysed by 2-oxoglutarate dehydrogenase E1 component: ogdha, ogdhl, ogdhb.
5) [Dihydrolipoyllysine-residue succinyltransferase] S-succinyldihydrolipoyllysine <=> Succinyl-CoA + Enzyme N6-(dihydrolipoyl)lysine. Succinyl-CoA + Enzyme N6-(dihydrolipoyl)lysine <=> CoA + [Dihydrolipoyllysine-residue succinyltransferase] S-succinyldihydrolipoyllysine (R02570, EC 2.3.1.61). Catalysed by 2-oxoglutarate dehydrogenase E2 component (dihydrolipoamide succinyltransferase): dlst (137610798), 137613732.
6) Enzyme N6-(dihydrolipoyl)lysine <=> Enzyme N6-(lipoyl)lysine. Enzyme N6-(dihydrolipoyl)lysine + NAD+ <=> Enzyme N6-(lipoyl)lysine + NADH + H+ (R07618, EC 1.8.1.4). Catalysed by dihydrolipoyl dehydrogenase: dldh (137593645).
7) Succinyl-CoA <=> Succinate. GTP + Succinate + CoA <=> GDP + Orthophosphate + Succinyl-CoA (R00432, EC 6.2.1.4). Catalysed by succinyl-CoA synthetase alpha subunit: suclg1 (137600719); succinyl-CoA synthetase beta subunit: suclg2 (137595317), sucla2 (137604833). Alternatively: ITP + Succinate + CoA <=> IDP + Orthophosphate + Succinyl-CoA (R00727, EC 6.2.1.4). Catalysed by succinyl-CoA synthetase alpha subunit: suclg1; succinyl-CoA synthetase beta subunit: suclg2, sucla2.
8) Succinate <=> Fumarate. Quinone + Succinate <=> Hydroquinone + Fumarate (R02164, EC 1.3.5.1). Catalysed by succinate dehydrogenase (ubiquinone) flavoprotein subunit: sdha (137601220); succinate dehydrogenase (ubiquinone) iron-sulfur subunit: sdhb (137595273), 137608430; succinate dehydrogenase (ubiquinone) cytochrome b560 subunit: sdhc (137612272); succinate dehydrogenase (ubiquinone) membrane anchor subunit: sdhdb (137597199).
9) Fumarate <=> (S)-Malate. (S)-Malate <=> Fumarate + H2O (R01082, EC 4.2.1.2). Catalysed by fumarate hydratase, class II: fh (137598732).
10) (S)-Malate <=> Oxaloacetate. (S)-Malate + NAD+ <=> Oxaloacetate + NADH + H+ (R00342, EC 1.1.1.37). Catalysed by malate dehydrogenase: 137600764, 137603349; malate dehydrogenase: mdh2 (137601099).

Pyruvate oxidation, pyruvate => acetyl-CoA (module M00307, complete in this genome)
1) Pyruvate + Thiamin diphosphate => 2-(alpha-Hydroxyethyl)thiamine diphosphate. Pyruvate + Thiamin diphosphate <=> 2-(alpha-Hydroxyethyl)thiamine diphosphate + CO2 (R00014, EC 1.2.4.1). Catalysed by pyruvate dehydrogenase E1 component subunit alpha: pdha1b (137587935), 137606292, 137606359; pyruvate dehydrogenase E1 component subunit beta: pdhb (137594848).
2) 2-(alpha-Hydroxyethyl)thiamine diphosphate + Enzyme N6-(lipoyl)lysine <=> [Dihydrolipoyllysine-residue acetyltransferase] S-acetyldihydrolipoyllysine + Thiamin diphosphate (R03270, EC 1.2.4.1). Catalysed by pyruvate dehydrogenase E1 component subunit alpha: pdha1b, 137606292, 137606359; pyruvate dehydrogenase E1 component subunit beta: pdhb.
3) [Dihydrolipoyllysine-residue acetyltransferase] S-acetyldihydrolipoyllysine <=> Acetyl-CoA + Enzyme N6-(dihydrolipoyl)lysine. Acetyl-CoA + Enzyme N6-(dihydrolipoyl)lysine <=> CoA + [Dihydrolipoyllysine-residue acetyltransferase] S-acetyldihydrolipoyllysine (R02569, EC 2.3.1.12). Catalysed by pyruvate dehydrogenase E2 component (dihydrolipoyllysine-residue acetyltransferase): dlat (137605757).
  Alternative to steps 1-3: Pyruvate => Acetyl-CoA. Pyruvate + CoA + NAD+ <=> Acetyl-CoA + CO2 + NADH + H+ (R00209, EC 1.2.1.104). Catalysed by pyruvate dehydrogenase E1 component subunit alpha: pdha1b, 137606292, 137606359; pyruvate dehydrogenase E1 component subunit beta: pdhb; dihydrolipoyl dehydrogenase: dldh; pyruvate dehydrogenase E2 component (dihydrolipoyllysine-residue acetyltransferase): dlat.
4) Enzyme N6-(dihydrolipoyl)lysine <=> Enzyme N6-(lipoyl)lysine. Reaction R07618 (dldh), as in step 6 of module M00009.

Further reactions
  Acetyl-CoA + Oxaloacetate <=> Citrate. ATP + Citrate + CoA <=> ADP + Orthophosphate + Acetyl-CoA + Oxaloacetate (R00352, EC 2.3.3.8). Catalysed by ATP citrate (pro-S)-lyase: 137588276, 137610225.
  Oxaloacetate => Phosphoenolpyruvate. GTP + Oxaloacetate <=> GDP + Phosphoenolpyruvate + CO2 (R00431, EC 4.1.1.32). Catalysed by phosphoenolpyruvate carboxykinase (GTP): pck1 (137612242), pck2 (137614250).
  Oxaloacetate => Phosphoenolpyruvate. ITP + Oxaloacetate <=> IDP + Phosphoenolpyruvate + CO2 (R00726, EC 4.1.1.32). Catalysed by phosphoenolpyruvate carboxykinase (GTP): pck1, pck2.
  Pyruvate => Oxaloacetate. ATP + Pyruvate + HCO3- <=> ADP + Orthophosphate + Oxaloacetate (R00344, EC 6.4.1.1). Catalysed by pyruvate carboxylase: pcxb (137590413).

Modules complete in this genome
  Citrate cycle, first carbon oxidation, oxaloacetate => 2-oxoglutarate (M00010)
  Citrate cycle, second carbon oxidation, 2-oxoglutarate => oxaloacetate (M00011)
  Gluconeogenesis, oxaloacetate => fructose-6P (M00003)
  Citrate cycle (TCA cycle, Krebs cycle) (M00009)
  Pyruvate oxidation, pyruvate => acetyl-CoA (M00307)
